Pathway: Butanoate metabolism - Hahella aquimaris
KEGG pathway hahh00650
Organism: Hahella aquimaris (Prokaryotes > Bacteria > other Gammaproteobacteria > Hahella)
Genes are placed on KEGG's reference pathway by orthology. The organism may not use every step.
Class: Metabolism > Carbohydrate metabolism

Reactions
Acetyl-CoA <=> Acetoacetyl-CoA. 2 Acetyl-CoA <=> CoA + Acetoacetyl-CoA (R00238, EC 2.3.1.9). Catalysed by acetyl-CoA C-acetyltransferase: O5O45_01475, O5O45_16080, O5O45_19325.
(S)-3-Hydroxy-3-methylglutaryl-CoA => Acetoacetate + Acetyl-CoA. (S)-3-Hydroxy-3-methylglutaryl-CoA <=> Acetyl-CoA + Acetoacetate (R01360, EC 4.1.3.4). Catalysed by hydroxymethylglutaryl-CoA lyase: O5O45_07845.
Acetoacetate => Acetoacetyl-CoA. ATP + Acetoacetate + CoA <=> AMP + Diphosphate + Acetoacetyl-CoA (R01357, EC 6.2.1.16). Catalysed by acetoacetyl-CoA synthetase: O5O45_07840.
Succinate <=> Fumarate. Quinone + Succinate <=> Hydroquinone + Fumarate (R02164, EC 1.3.5.1). Catalysed by succinate dehydrogenase flavoprotein subunit: sdhA (O5O45_03980); succinate dehydrogenase iron-sulfur subunit: O5O45_03985; succinate dehydrogenase cytochrome b subunit: sdhC (O5O45_03970); succinate dehydrogenase membrane anchor subunit: sdhD (O5O45_03975).
Pyruvate => (S)-2-Acetolactate. (S)-2-Acetolactate + CO2 <=> 2 Pyruvate (R00226, EC 2.2.1.6). Catalysed by acetolactate synthase I/II/III large subunit: O5O45_30570, O5O45_05165, O5O45_06695, O5O45_19120, ilvG (O5O45_26175); acetolactate synthase I/III small subunit: ilvN (O5O45_30575); acetolactate synthase II small subunit: O5O45_26170.
Crotonoyl-CoA <=> (S)-3-Hydroxybutanoyl-CoA. (S)-3-Hydroxybutanoyl-CoA <=> Crotonoyl-CoA + H2O (R03026, EC 4.2.1.150, 4.2.1.17). Catalysed by short-chain-enoyl-CoA hydratase: O5O45_02605; 3-hydroxyacyl-CoA dehydrogenase / enoyl-CoA hydratase / 3-hydroxybutyryl-CoA epimerase: O5O45_16085; 3-hydroxyacyl-CoA dehydrogenase / enoyl-CoA hydratase / 3-hydroxybutyryl-CoA epimerase / enoyl-CoA isomerase: fadB (O5O45_03940).
(S)-3-Hydroxybutanoyl-CoA <=> Acetoacetyl-CoA. (S)-3-Hydroxybutanoyl-CoA + NAD+ <=> Acetoacetyl-CoA + NADH + H+ (R01975, EC 1.1.1.35). Catalysed by 3-hydroxyacyl-CoA dehydrogenase / enoyl-CoA hydratase / 3-hydroxybutyryl-CoA epimerase: O5O45_16085; 3-hydroxyacyl-CoA dehydrogenase / enoyl-CoA hydratase / 3-hydroxybutyryl-CoA epimerase / enoyl-CoA isomerase: fadB.
(S)-3-Hydroxybutanoyl-CoA <=> Acetoacetyl-CoA. (S)-3-Hydroxybutanoyl-CoA + NADP+ <=> Acetoacetyl-CoA + NADPH + H+ (R01976, EC 1.1.1.157). Catalysed by 3-hydroxybutyryl-CoA dehydrogenase: O5O45_10670.
(S)-3-Hydroxybutanoyl-CoA <=> (R)-3-Hydroxybutanoyl-CoA (R03276, EC 5.1.2.3). Catalysed by 3-hydroxyacyl-CoA dehydrogenase / enoyl-CoA hydratase / 3-hydroxybutyryl-CoA epimerase: O5O45_16085; 3-hydroxyacyl-CoA dehydrogenase / enoyl-CoA hydratase / 3-hydroxybutyryl-CoA epimerase / enoyl-CoA isomerase: fadB.
(R)-3-Hydroxybutanoyl-CoA <=> Acetoacetyl-CoA. (R)-3-Hydroxybutanoyl-CoA + NADP+ <=> Acetoacetyl-CoA + NADPH + H+ (R01977, EC 1.1.1.36). Catalysed by acetoacetyl-CoA reductase: phbB (O5O45_02785).
(R)-3-Hydroxybutanoyl-CoA <=> Crotonoyl-CoA. (R)-3-Hydroxybutanoyl-CoA <=> Crotonoyl-CoA + H2O (R03027, EC 4.2.1.55). Catalysed by 3-hydroxybutyryl-CoA dehydratase: O5O45_13505.
(R)-3-Hydroxybutanoyl-CoA <=> Poly-beta-hydroxybutyrate. n (R)-3-Hydroxybutanoyl-CoA <=> Poly-beta-hydroxybutyrate + n CoA (R04254, EC 2.3.1.304). Catalysed by poly[(R)-3-hydroxyalkanoate] polymerase subunit PhaC: phaC (O5O45_06070), O5O45_17615, O5O45_23150.
Glutaconyl-1-CoA => Crotonoyl-CoA. Glutaconyl-1-CoA <=> Crotonoyl-CoA + CO2 (R03028, EC 1.3.8.6, 7.2.4.5). Catalysed by carboxybiotin decarboxylase: O5O45_01930.
